Tryptophan metabolism in unclassified Clostridiales 6 (metagenomic species pangenome msp_1399)
Subsystem of Gut microbiome atlas model msp_1399, a genome-scale metabolic model of unclassified Clostridiales 6 (metagenomic species pangenome msp_1399). It holds 5 reactions.
The model file names no subsystems; reactions are grouped by the subsystem or pathway that their identifiers have in BiGG, VMH, KEGG or MetaCyc, so a group may be only a fragment of its pathway.

reaction | equation | compartment | EC | gene rule | PMID
L-Tryptophan:oxygen 2-oxidoreductase(decarboxylating) | O2 + L-Tryptophan => H2O + CO2 + Indole-3-acetamide | cytosol | 1.13.12.3 | - | -
Indole-3-acetamide amidohydrolase | H2O + Indole-3-acetamide => NH3 + Indoleacetate | cytosol | 3.5.1.4 | - | -
3-Indoleacetonitrile aminohydrolase | 2 H2O + 3-Indoleacetonitrile <=> NH3 + Indoleacetate | cytosol | 3.5.5.1 | - | -
Indole-3-acetaldehyde:NAD+ oxidoreductase | H2O + NAD + Indoleacetaldehyde => NADH + 2 H+ + Indoleacetate | cytosol | 1.2.1.3 | - | -
5-Hydroxyindoleacetaldehyde:NAD+ oxidoreductase | H2O + NAD + 5-Hydroxyindoleacetaldehyde => NADH + 2 H+ + 5-Hydroxyindoleacetate | cytosol | 1.2.1.3 | - | -